Lipid A biosynthesis in Maricaulis maris MCS10

Genome GCF_000014745.1 (Alphaproteobacteria); 9 of 9 orthologous groups present.

- LpxA, Acyl-[acyl carrier protein]--UDP-N-acetylglucosamine O-acyltransferase (COG1043; EC 2.3.1.129): MMAR10_RS07230 (WP_011643331.1, 265 aa)
- LpxC, UDP-3-O-acyl-N-acetylglucosamine deacetylase (COG0774; EC 3.5.1.108): MMAR10_RS10730 (WP_011644006.1, 298 aa)
- LpxD, UDP-3-O-[3-hydroxymyristoyl] glucosamine N-acyltransferase (COG1044; EC 2.3.1.191): MMAR10_RS07220 (WP_011643329.1, 344 aa)
- LpxB, Lipid A disaccharide synthetase (COG0763; EC 2.4.1.182): MMAR10_RS07240 (WP_011643333.1, 388 aa)
- LpxK, Tetraacyldisaccharide-1-P 4'-kinase (Lipid A 4'-kinase) (COG1663; EC 2.7.1.130): MMAR10_RS03285 (WP_011642572.1, 341 aa)
- KdsA, 3-deoxy-D-manno-octulosonic acid (KDO) 8-phosphate synthase (COG2877; EC 2.5.1.55): MMAR10_RS07725 (WP_011643429.1, 282 aa)
- KdsB, CMP-2-keto-3-deoxyoctulosonic acid synthetase (COG1212; EC 2.7.7.38): MMAR10_RS01860 (WP_011642303.1, 259 aa)
- KdtA, 3-deoxy-D-manno-octulosonic-acid transferase (COG1519; EC 2.4.99.12;EC 2.4.99.13): MMAR10_RS03290 (WP_011642573.1, 431 aa)
- LpxP, Palmitoleoyl-ACP: Kdo2-lipid-IV acyltransferase (COG1560; EC 2.3.1.242): MMAR10_RS03280 (WP_011642571.1, 306 aa)
